Lipid IV(A) biosynthesis in Rubellimicrobium mesophilum DSM 19309

Class: Glycolipid biosynthesis. Proteins placed by automatic annotation (unreviewed entries).

Sub-pathway: lipid IV(A) from (3R)-3-hydroxytetradecanoyl-[acyl-carrier-protein] and UDP-N-acetyl-alpha-D-glucosamine
Step 2 of 6: UDP-3-O-acyl-N-acetylglucosamine deacetylase (EC 3.5.1.108). Genes: Rumeso_01289 (A0A017HRQ6)
  a UDP-3-O-[(3R)-3-hydroxyacyl]-N-acetyl-alpha-D-glucosamine + H2O = a UDP-3-O-[(3R)-3-hydroxyacyl]-alpha-D-glucosamine + acetate [RHEA:67816]
Step 6 of 6: tetraacyldisaccharide 4'-kinase (EC 2.7.1.130). Genes: lpxK (Rumeso_03735, A0A017HKJ7)
  a lipid A disaccharide + ATP = a lipid IVA + ADP + H(+) [RHEA:67840]
